myofibrillar myopathy 6
Mus musculus, Rat Genome Database disease ontology annotations

A myofibrillar myopathy that is characterized by onset in the first decade of progressive generalized and proximal muscle weakness, respiratory insufficiency, cardiomyopathy, and skeletal deformities related to muscle weakness and that has material basis in heterozygous mutation in the BAG3 gene on chromosome 10q26.

Identifier: DOID:0080097
Synonyms: BAG3-related myofibrillar myopathy; MFM6
Parent terms: is a autosomal dominant disease; is a myofibrillar myopathy
Evidence codes: ISO sequence orthology

Genes annotated directly (1):
- Bag3 (BCL2-associated athanogene 3): ISO from OMIM; ISO from ClinVar PMID:16199547; ISO from ClinVar PMID:17576681
